Pathway: Cytoskeleton in muscle cells - Vidua chalybeata (village indigobird)
KEGG pathway vcha04820
Organism: Vidua chalybeata (village indigobird) (Eukaryotes > Animals > Birds > Passeriformes)
Genes are placed on KEGG's reference pathway by orthology. The organism may not use every step.
Only part of this genome's gene assignments is listed here.
Class: Cellular Processes > Cell motility

[Genes]
* ATP1B1 (128783775): sodium/potassium-transporting ATPase subunit beta [K01540]
* ATP1B3 (128792696): sodium/potassium-transporting ATPase subunit beta [K01540]
* ATP1B4 (128795163): sodium/potassium-transporting ATPase subunit beta [K01540]
* FMN2 (128785929): formin-2 [K02184]
* DAAM2 (128785855): dishevelled associated activator of morphogenesis [K04512]
* DAAM1 (128789950): dishevelled associated activator of morphogenesis [K04512]
* DCN (128788726): decorin [K04660]
* LAMA2 (128785216): laminin, alpha 1/2 [K05637]
* LAMA1 (128787448): laminin, alpha 1/2 [K05637]
* 128794856: actin beta/gamma 1 [K05692]
* ACTB (128796425): actin beta/gamma 1 [K05692]
* ACTG1 (128797881): actin beta/gamma 1 [K05692]
* VCL (128791367): vinculin [K05700]
* FN1 (128791058): fibronectin 1 [K05717]
* ITGB1 (128793458): integrin beta 1 [K05719]
* MYL1 (128790368): myosin light chain 1 [K05738]
* DIAPH3 (128784269): diaphanous 3 [K05745]
* SPTAN1 (128798496): spectrin alpha, non-erythrocytic (fodrin) [K06114]
* 128782687: spectrin beta, non-erythrocytic 1/4/5 [K06115]
* SPTBN1 (128784981): spectrin beta, non-erythrocytic 1/4/5 [K06115]
* SPTBN5 (128789880): spectrin beta, non-erythrocytic 1/4/5 [K06115]
* COL1A2 (128799610): collagen type I alpha [K06236]
* COL1A1 (128800152): collagen type I alpha [K06236]
* COL4A3 (128792884): collagen type IV alpha [K06237]
* COL4A4 (128793046): collagen type IV alpha [K06237]
* COL4A5 (128795023): collagen type IV alpha [K06237]
* COL4A6 (128795341): collagen type IV alpha [K06237]
* COL4A2 (128802319): collagen type IV alpha [K06237]
* COL4A1 (128802324): collagen type IV alpha [K06237]
* COL6A3 (128790538): collagen type VI alpha [K06238]
* COL6A2 (128790548): collagen type VI alpha [K06238]
* COL6A1 (128790738): collagen type VI alpha [K06238]
* HSPG2 (128798868): basement membrane-specific heparan sulfate proteoglycan core protein [K06255]
* SDC1 (128786421): syndecan 1 [K06257]
* ZYX (128783812): zyxin [K06273]
* ITGA2B (128800376): integrin alpha 2B [K06476]
* ITGA1 (128802445): integrin alpha 1 [K06480]
* ITGA2 (128781848): integrin alpha 2 [K06481]
* ITGA3 (128800149): integrin alpha 3 [K06482]
* ITGA4 (128790706): integrin alpha 4 [K06483]
* ITGA5 (128801428): integrin alpha 5 [K06484]
* ITGA6 (128790639): integrin alpha 6 [K06485]
* ITGAV (128790582): integrin alpha V [K06487]
* ITGB3 (128800228): integrin beta 3 [K06493]
* ITGB4 (128797733): integrin beta 4 [K06525]
* ITGA8 (128792471): integrin alpha 8 [K06584]
* ITGA9 (128801707): integrin alpha 9 [K06585]
* ITGA10 (128801066): integrin alpha 10 [K06586]
* ITGA11 (128794818): integrin alpha 11 [K06587]
* ITGB5 (128790930): integrin beta 5 [K06588]
* ITGB6 (128790964): integrin beta 6 [K06589]
* ITGB8 (128785451): integrin beta 8 [K06591]
* FBN1 (128794543): fibrillin 1 [K06825]
* NID1 (128786022): nidogen (entactin) [K06826]
* NID2 (128789108): nidogen (entactin) [K06826]
* DES (128790495): desmin [K07610]
* COL9A1 (128785475): collagen type IX alpha [K08131]
* COL9A3 (128796893): collagen type IX alpha [K08131]
* COL9A2 (128799726): collagen type IX alpha [K08131]
* CAPN3 (128789655): calpain-3 [K08573; EC 3.4.22.54]
* ANK3 (128791149): ankyrin-3 [K09259]
* 128801257: tropomyosin 3 [K09290]
* CSRP2 (128788746): cysteine and glycine-rich protein [K09377]
* CSRP3 (128789597): cysteine and glycine-rich protein [K09377]
* CSRP1 (128799588): cysteine and glycine-rich protein [K09377]
* JUP (128800225): junction plakoglobin [K10056]
* MYL2 (128797188): myosin regulatory light chain 2 [K10351]
* MYH9 (128787712): myosin heavy chain 9/10/11/14 [K10352]
* MYH11 (128795979): myosin heavy chain 9/10/11/14 [K10352]
* MYH10 (128797515): myosin heavy chain 9/10/11/14 [K10352]
* ACTA1 (128785777): actin, alpha skeletal muscle [K10354]
* CAPZA2 (128787769): F-actin-capping protein subunit alpha [K10364]
* CAPZA1 (128799362): F-actin-capping protein subunit alpha [K10364]
* CAPZB (128799045): F-actin-capping protein subunit beta [K10365]
* TMOD1 (128781838): tropomodulin [K10370]
* 128794711: tropomodulin [K10370]
* 128794807: tropomodulin [K10370]
* TMOD4 (128801310): tropomodulin [K10370]
* TNNI1 (128799526): troponin I, slow skeletal muscle [K10371]
* TPM4 (128800550): tropomyosin 4 [K10375]
* DSP (128793442): desmoplakin [K10381]
* PLEC (128789985): plectin [K10388]
* TNNI2 (128789692): troponin I, fast skeletal muscle [K12043]
* TNNT2 (128799359): troponin T, cardiac muscle [K12045]
* ACTC1 (128789555): actin, alpha cardiac muscle [K12314]
* MYBPC1 (128787905): myosin-binding protein C, slow-type [K12557]
* SGCD (128795737): delta-sarcoglycan [K12563]
* SGCG (128783307): gamma-sarcoglycan [K12564]
* MYBPC3 (128789395): myosin-binding protein C, cardiac-type [K12568]
* MYL3 (128789622): myosin light chain 3 [K12749]
* 128800116: myosin light chain 4 [K12750]
* MYL9 (128796614): myosin regulatory light chain 9 [K12755]
* MYL11 (128782768): fast skeletal myosin light chain 2 [K12758]
* SDC3 (128799853): syndecan 3 [K16337]
* SDC4 (128796851): syndecan 4 [K16338]
* THBS1 (128789412): thrombospondin 1 [K16857]
* FBLN1 (128788072): fibulin 1/2 [K17307]
* FBLN2 (128794236): fibulin 1/2 [K17307]
* 128796984: obscurin-RhoGEF [K17531; EC 2.7.11.1]
* SYNE1 (128786306): nesprin-1 [K19326]
* SUN1 (128796182): SUN domain-containing protein 1/2 [K19347]
* LBR (128785432): Delta14-sterol reductase (lamin-B receptor) [K19532; EC 1.3.1.70]
* PDLIM5 (128787015): PDZ and LIM domain protein 5/6/7 [K19867]
* TCAP (128800245): telethonin [K19879]
* ACTN2 (128785057): actinin alpha 2/3 [K21073]
* ANKRD1 (128791478): ankyrin repeat domain-containing protein 1 [K21433]
* SYNE3 (128790003): nesprin-3 [K21761]
* MYPN (128791229): myopalladin [K22028]
* LMOD2 (128788294): leiomodin [K22030]
* LMOD3 (128794208): leiomodin [K22030]
* SSPN (128788628): sarcospan [K22194]
* FBN2 (128781617): fibrillin 2/3 [K23342]
* FBN3 (128800559): fibrillin 2/3 [K23342]
* 128801864: spectrin beta, non-erythrocytic 2 [K23932]
* FMNL2 (128790730): formic-like protein [K23957]
* FMNL1 (128800230): formic-like protein [K23957]
* FMNL3 (128801522): formic-like protein [K23957]
* 128789365: inverted formin-2 [K23958]
* SNTA1 (128796778): alpha-syntrophin [K24063]
* SNTB1 (128794173): beta-1-syntrophin [K24064]
* SYNPO2 (128787048): synaptopodin-2 [K24066]
* 128797841: myosin heavy chain, skeletal muscle, adult-like [K24220]
* FHL3 (128799821): four and a half LIM domains protein 3 [K24414]
* MYBPH (128799576): myosin-binding protein H [K24494]
* DTNA (128785355): dystrobrevin alpha [K26998]
* SGCE (128797981): epsilon-sarcoglycan [K27061]
* XIRP1 (128790708): xin actin-binding repeat-containing protein [K27381]
* FLNC (128787910): filamin-C [K27393]
* TMEM43 (128794396): transmembrane protein 43 [K27488]
